A KEGG organism pathway
Organism: Amycolatopsis japonica (Prokaryotes > Bacteria > Actinomycetota > Amycolatopsis)
Projected from a reference pathway through KEGG orthologs, so not all of it need apply to this organism.

Reaction sequence 1 (genes listed for only part of it):
Step 1: Acetyl-CoA => Pyruvate. 2 Reduced ferredoxin + Acetyl-CoA + CO2 + 2 H+ <=> 2 Oxidized ferredoxin + Pyruvate + CoA (R01196, EC 1.2.7.11). Catalysed by 2-oxoglutarate/2-oxoacid ferredoxin oxidoreductase subunit alpha: korA (AJAP_36905); 2-oxoglutarate/2-oxoacid ferredoxin oxidoreductase subunit beta: korB (AJAP_36910).
Step 2: Pyruvate => Phosphoenolpyruvate. Reaction R00199 or R00206. No gene is listed for this step.
Step 3: Phosphoenolpyruvate => Oxaloacetate. Reaction R00345. No gene is listed for this step.
Alternative to steps 2-3: Pyruvate => Oxaloacetate. ATP + Pyruvate + HCO3- <=> ADP + Orthophosphate + Oxaloacetate (R00344, EC 6.4.1.1). Catalysed by pyruvate carboxylase: pyc (AJAP_08875).
Step 4: Oxaloacetate => (S)-Malate. (S)-Malate + NAD+ <=> Oxaloacetate + NADH + H+ (R00342, EC 1.1.1.37). Catalysed by malate dehydrogenase: mdh (AJAP_18420).
Step 5: (S)-Malate <=> Fumarate. (S)-Malate <=> Fumarate + H2O (R01082, EC 4.2.1.2). Catalysed by fumarate hydratase, class I: fumA (AJAP_26085); fumarate hydratase, class II: fumC (AJAP_04680).
Step 6: Fumarate <=> Succinate. Quinone + Succinate <=> Hydroquinone + Fumarate (R02164, EC 1.3.5.1). Catalysed by succinate dehydrogenase flavoprotein subunit: AJAP_27155, sdhA (AJAP_35285); succinate dehydrogenase iron-sulfur subunit: AJAP_27150, sdhB (AJAP_35290); succinate dehydrogenase cytochrome b subunit: AJAP_35275; succinate dehydrogenase membrane anchor subunit: sdhD (AJAP_35280).
Step 7: Succinate => Succinyl-CoA. ATP + Succinate + CoA <=> ADP + Orthophosphate + Succinyl-CoA (R00405, EC 6.2.1.5). Catalysed by succinyl-CoA synthetase alpha subunit: sucD1 (AJAP_16920), sucD2 (AJAP_35690); succinyl-CoA synthetase beta subunit: sucC1 (AJAP_16925), sucC2 (AJAP_35695).
Step 8: Succinyl-CoA => 2-Oxoglutarate. 2 Reduced ferredoxin + Succinyl-CoA + CO2 + 2 H+ <=> 2 Oxidized ferredoxin + 2-Oxoglutarate + CoA (R01197, EC 1.2.7.11, 1.2.7.3). Catalysed by 2-oxoglutarate/2-oxoacid ferredoxin oxidoreductase subunit alpha: korA; 2-oxoglutarate/2-oxoacid ferredoxin oxidoreductase subunit beta: korB.
Step 9: 2-Oxoglutarate => Isocitrate. Isocitrate + NADP+ <=> 2-Oxoglutarate + CO2 + NADPH + H+ (R00267, EC 1.1.1.42). Catalysed by isocitrate dehydrogenase: icd (AJAP_35390).
Step 10: Isocitrate => cis-Aconitate. Isocitrate <=> cis-Aconitate + H2O (R01900, EC 4.2.1.3). Catalysed by aconitate hydratase: acnA (AJAP_20335).
Step 11: cis-Aconitate => Citrate. Citrate <=> cis-Aconitate + H2O (R01325, EC 4.2.1.3). Catalysed by aconitate hydratase: acnA.
Step 12: Citrate => (3S)-Citryl-CoA. Reaction R01322. No gene is listed for this step.
Step 13: (3S)-Citryl-CoA => Oxaloacetate + Acetyl-CoA. Reaction R00354. No gene is listed for this step.

Further reactions:
(S)-Methylmalonyl-CoA => (R)-Methylmalonyl-CoA. (R)-Methylmalonyl-CoA <=> (S)-Methylmalonyl-CoA (R02765, EC 5.1.99.1). Catalysed by methylmalonyl-CoA/ethylmalonyl-CoA epimerase: AJAP_07620, AJAP_19560.
(R)-Methylmalonyl-CoA <=> Succinyl-CoA (R00833, EC 5.4.99.2). Catalysed by methylmalonyl-CoA mutase: mutB (AJAP_35015), mutA (AJAP_35020).
L-Malyl-CoA <=> Acetyl-CoA + Glyoxylate (R00473, EC 4.1.3.24). Catalysed by malyl-CoA/(S)-citramalyl-CoA lyase: AJAP_00370.
Propanoyl-CoA => L-erythro-3-Methylmalyl-CoA. Propanoyl-CoA + Glyoxylate <=> L-erythro-3-Methylmalyl-CoA (R00934, EC 4.1.3.24). Catalysed by malyl-CoA/(S)-citramalyl-CoA lyase: AJAP_00370.
3-Methylfumaryl-CoA => (3S)-Citramalyl-CoA. 3-Methylfumaryl-CoA + H2O <=> (3S)-Citramalyl-CoA (R09282, EC 4.2.1.153). Catalysed by 3-methylfumaryl-CoA hydratase: AJAP_14945.
(3S)-Citramalyl-CoA <=> Acetyl-CoA + Pyruvate (R00237, EC 4.1.3.25). Catalysed by malyl-CoA/(S)-citramalyl-CoA lyase: AJAP_00370.
Acetoacetyl-CoA => Acetyl-CoA. 2 Acetyl-CoA <=> CoA + Acetoacetyl-CoA (R00238, EC 2.3.1.9). Catalysed by acetyl-CoA C-acetyltransferase: paaJ (AJAP_04440), fadA (AJAP_05485), AJAP_07625, AJAP_26170, fadI (AJAP_41580).
10-Formyltetrahydrofolate => 5,10-Methenyltetrahydrofolate. 5,10-Methenyltetrahydrofolate + H2O <=> 10-Formyltetrahydrofolate + H+ (R01655, EC 3.5.4.9). Catalysed by methylenetetrahydrofolate dehydrogenase (NADP+) / methenyltetrahydrofolate cyclohydrolase: folD (AJAP_18210); methenyltetrahydrofolate cyclohydrolase: AJAP_18215.
5,10-Methenyltetrahydrofolate => 5,10-Methylenetetrahydrofolate. 5,10-Methylenetetrahydrofolate + NADP+ <=> 5,10-Methenyltetrahydrofolate + NADPH (R01220, EC 1.5.1.5). Catalysed by methylenetetrahydrofolate dehydrogenase (NADP+) / methenyltetrahydrofolate cyclohydrolase: folD.
5,10-Methylenetetrahydrofolate => 5-Methyltetrahydrofolate. 5-Methyltetrahydrofolate + NAD+ <=> 5,10-Methylenetetrahydrofolate + NADH + H+ (R07168, EC 1.5.1.54). Catalysed by methylenetetrahydrofolate reductase (NADH): metF (AJAP_27265).
Acetate => Acetyl-CoA. ATP + Acetate + CoA <=> AMP + Diphosphate + Acetyl-CoA (R00235, EC 6.2.1.1). Catalysed by acetyl-CoA synthetase: AJAP_17185, AJAP_20565, acsA (AJAP_39645).

This pathway is Carbon fixation pathways in prokaryotes - Amycolatopsis japonica.
KEGG pathway aja00720
Class: Metabolism > Energy metabolism
